Gut microbiome atlas model msp_0572: Porphyrin and chlorophyll metabolism
Organism: Lachnospira sp. 2789STDY5834967 / Clostridiales bacterium KLE1615 & 41 12 two minus (metagenomic species pangenome msp_0572)
31 reactions.
The model file names no subsystems; reactions are grouped by the subsystem or pathway that their identifiers have in BiGG, VMH, KEGG or MetaCyc, so a group may be only a fragment of its pathway.

reaction | equation | compartment | EC | gene rule | PMID
5-Aminolevulinate hydro-lyase(adding 5-aminolevulinate and | 2 5-Aminolevulinate => 2 H2O + H+ + Porphobilinogen | cytosol | 4.2.1.24 | - | -
Porphobilinogen ammonia-lyase (polymerizing) | H2O + 4 Porphobilinogen => 4 NH3 + Hydroxymethylbilane | cytosol | 2.5.1.61, 4.3.1.8 | - | -
Hydroxymethylbilane hydro-lyase(cyclizing) | Hydroxymethylbilane <=> H2O + UroporphyrinogenIII | cytosol | 4.2.1.75 | - | -
(S)-4-Amino-5-oxopentanoate 4,5-aminomutase | 5-Aminolevulinate <=> L-Glutamate1-semialdehyde | cytosol | 5.4.3.8 | - | -
L-glutamate-semialdehyde: NADP+ | NADPH + H+ + L-Glutamyl-tRNA-Glu <=> NADP + L-Glutamate1-semialdehyde + tRNA-Glu | cytosol | 1.2.1.70 | - | -
L-Glutamate:tRNA(Glu) ligase (AMP-forming) | ATP + L-Glutamate + H+ + tRNA-Glu => PPi + AMP + L-Glutamyl-tRNA-Glu | cytosol | 6.1.1.17, 6.1.1.24 | - | -
Mg-protoporphyrin IX magnesium-lyase | H2O + ATP + Mg + Protoporphyrin <=> ADP + Phosphate + 3 H+ + Mg-protoporphyrin IX | cytosol | 6.6.1.1 | - | -
Nicotinate-nucleotide:dimethylbenzimidazole | Nicotinate ribonucleotide + Dimethylbenzimidazole <=> H+ + Niacin + alpha-Ribazole 5'-phosphate | cytosol | 2.4.2.21 | - | -
alpha-ribazole 5-phosphate phosphatase | H2O + alpha-Ribazole 5'-phosphate => Phosphate + H+ + alpha-Ribazole | cytosol | 3.1.3.73 | - | -
Adenosylcobalamin 5'-phosphate synthase | alpha-Ribazole + Adenosylcobinamide-GDP <=> GMP + Calomide | cytosol | 2.7.8.26 | - | -
cob(I)alamin adenosyltransferase | ATP + Cbl <=> Calomide + Triphosphate | cytosol | 2.5.1.17 | - | -
ATP:cob(I)yrinic acid-a,c-diamide Cobeta-adenosyltransferase | Triphosphate + Adenosyl cobyrinate diamide => ATP + Cob(I)yrinate diamide | cytosol | 2.5.1.17 | - | -
ATP:cobinamide Cobeta-adenosyltransferase | Triphosphate + Adenosyl cobinamide => ATP + Cobinamide | cytosol | 2.5.1.17 | - | -
precorrin-6Y:NADP+ oxidoreductase | NADP + Precorrin 6B <=> NADPH + H+ + Precorrin 6A | cytosol | 1.3.1.54 | - | -
adenosylcobyric acid synthase (glutamine-hydrolysing) | 4 H2O + 4 ATP + 4 L-Glutamine + Adenosyl cobyrinate diamide <=> 4 ADP + 4 Phosphate + 4 L-Glutamate + 4 H+ + Adenosylcobyric acid | cytosol | 6.3.5.10 | - | -
rxn06887 | 2 H2O + 2 ATP + 2 L-Glutamine + Hydrogenobyrinate <=> 2 ADP + 2 Phosphate + 2 L-Glutamate + 2 H+ + Hydrogenobyrinate diamide | cytosol | 6.3.5.9 | - | -
rxn06979 | 2 H2O + 2 ATP + 2 L-Glutamine + Cobyrinate <=> 2 ADP + 2 Phosphate + 2 L-Glutamate + 2 H+ + Cob(II)yrinate diamide | cytosol | 6.3.1.- | - | -
adenosylcobyric acid:(R)-1-aminopropan-2-yl phosphate ligase | ATP + (R)-1-Aminopropan-2-yl phosphate + Adenosylcobyric acid <=> ADP + Phosphate + 2 H+ + Adenosyl cobinamide phosphate | cytosol | 6.3.1.10 | - | -
Adenosyl cobinamide kinase | ADP + H+ + Adenosyl cobinamide phosphate => ATP + Adenosyl cobinamide | cytosol | 2.7.1.156 | - | -
adenosylcobyric acid:(R)-1-aminopropan-2-ol ligase (ADP-forming) | ADP + Phosphate + H+ + Adenosyl cobinamide => ATP + 1-Aminopropan-2-ol + Adenosylcobyric acid | cytosol | 6.3.1.10 | - | -
Adenosyl cobinamide phosphate guanyltransferase | GTP + H+ + Adenosyl cobinamide phosphate <=> PPi + Adenosylcobinamide-GDP | cytosol | 2.7.7.62 | - | -
rxn04413 | GDP + H+ + Adenosyl cobinamide phosphate => GTP + Adenosyl cobinamide | cytosol | 2.7.1.156 | - | -
sirohydrochlorin cobalt-lyase | Cobalt-precorrin 2 => 2 H+ + Co2+ + Sirohydrochlorin | cytosol | 4.99.1.3 | - | -
precorrin-6A reductase | NADPH + H+ + Cobalt-precorrin 6 <=> NADP + Cobalt-precorrin 6B | cytosol | 1.3.1.54 | - | -
L-threonine-O-3-phosphate carboxy-lyase | H+ + L-Threonine phosphate => CO2 + (R)-1-Aminopropan-2-yl phosphate | cytosol | 4.1.1.81 | - | -
S-Adenosyl-L-methionine:1-precorrin-6Y C5,15-methyltransferase | 2 S-Adenosyl-L-methionine + Precorrin 6B <=> CO2 + 2 S-Adenosyl-homocysteine + 2 H+ + Precorrin 8 | cytosol | 2.1.1.132 | - | -
S-adenosyl-L-methionine:precorrin-4 C11 methyltransferase | S-Adenosyl-L-methionine + Precorrin 4 <=> S-Adenosyl-homocysteine + H+ + Precorrin 5 | cytosol | 2.1.1.133 | - | -
cobalt-precorrin-4 methyltransferase | S-Adenosyl-L-methionine + Cobalt-precorrin 4 <=> S-Adenosyl-homocysteine + Cobalt-precorrin 5 | cytosol | 2.1.1.133 | - | -
rxn07587 | S-Adenosyl-homocysteine + H+ + Cobalt-precorrin 6 => S-Adenosyl-L-methionine + Cobalt-precorrin 5B | cytosol | 2.1.1.195 | - | -
coproporphyrinogen-III:S-adenosyl-L-methionine | 2 S-Adenosyl-L-methionine + CoproporphyrinogenIII <=> 2 CO2 + 2 L-Methionine + ProtoporphyrinogenIX + 2 5'-Deoxyadenosine | cytosol | 1.3.99.22 | - | -
rxn07586 | H+ + Acetaldehyde + Cobalt-precorrin 5B => H2O + Cobalt-precorrin 5 | cytosol | 3.7.1.12 | - | -